acyl-ACP thioesterase pathway

Organism: Brachypodium distachyon
Source: BrachyCyc Gramene table (computationally predicted pathway/genome database)

Reactions in order:
1. an acyl-[acyl-carrier protein] + H2O => a fatty acid + a soluble [acyl-carrier protein] + H+ (EC 3.1.2.14; RXN-7902)
   enzyme: ORF, encoded by BRADI1G51170, BRADI4G34500, BRADI1G36950

Genes (3): BRADI1G51170, BRADI4G34500, BRADI1G36950

Identifier: PWY-5142
Synonyms: acyl-ACP thioesterase pathway; acyl-[acp] thioesterase pathway
Pathway class: Fatty Acid and Lipid Biosynthesis
Linked pathways: a fatty acid -> fatty acid activation
Evidence in the reference record: computational

Summary (from the reference record of this pathway):
Acyl-ACP thioesterase releases free fatty acids from Acyl-ACPs, synthesized from de novo fatty acid biosynthesis (see fatty acid elongation -- saturated). The reaction terminates fatty acid biosynthesis. In plants, fatty acid biosynthesis occurs in the plastid and thus requires plastid-localized acyl-ACP thioesterases. The main products of acyl-ACP thioesterase are oleate (C18:0) and to a lesser extent palmitate (C16:0) in the vegetative tissues of all plants. The released free fatty acids are re-esterified to coenzyme A in the plastid envelope and exported out of plastid. There are two isoforms of acyl-ACP thioesterase, FatA and FatB. Substrate specificity of these isoforms determines the chain length and level of saturated fatty acids in plants. The highest activity of FatA is with C18:1-ACP. FatA has very low activities towards other acyl-ACPs when compared with C18:1-ACP. FatB has highest activity with C16:0-ACP. It also has significant high activity with C18:1-ACP, followed by C18:0-ACP and C16:1-ACP. Kinetics studies of FatA and FatB indicate that their substrate specificities with different acyl-ACPs came from the Kcat values, rather than from Km. Km values of the two isoforms with different substrates are similar, in the micromolar order. Domain swapping of FatA and FatB indicates the N-terminus of the isoforms determines their substrate specificities[PMID 12061798]. For those plants which predominantly accumulate medium-chain length saturated fatty acids in seeds, they evolved with specialized FatB and/or FatA thioesterases[PMID 11337402]. For example, laurate (12:0) is the predominant seed oil in coconut. Correspondingly, the medium-chain specific acyl-ACP thioesterase activity was detected in coconut seeds.
